Organism: Rhodoferax fermentans. Proteins placed by automatic annotation (unreviewed entries).

Member: tRNA (guanine(46)-N(7))-methyltransferase (EC 2.1.1.33). Genes: trmB (RF819_17950, A0A1T1AZ36)
  guanosine(46) in tRNA + S-adenosyl-L-methionine = N(7)-methylguanosine(46) in tRNA + S-adenosyl-L-homocysteine [RHEA:42708]

Pathway: N(7)-methylguanine-tRNA biosynthesis (trna modification) in Rhodoferax fermentans.
